Clusters of the STRING functional association network
Organism: Cucumis sativus
Each line gives the genes, then the name.

Csa_6G135990, Csa_6G357000, Csa_6G483480, Csa_3G005030, Csa_3G238230, Csa_3G859720, Csa_3G854240, Csa_2G295950, Csa_2G406670, Csa_1G126060, Csa_1G538800, Csa_1G589640 -> Mixed, incl. L28p-like, and Plastid ribosome
CPC-1, Csa_6G487590, Csa_3G002680, Csa_3G126230, Csa_2G296130, Csa_2G369040, Csa_2G297240 -> Chorismate biosynthetic process
Csa_7G189190, Csa_7G432140, Csa_7G209030, Csa_6G117740, Csa_6G041720, Csa_6G495740, Csa_6G495730, Csa_5G021870, Csa_5G021360, Csa_5G168870, Csa_5G141150, Csa_5G457770, Csa_5G585380, Csa_4G179090, Csa_4G293310, Csa_3G074470, Csa_3G180330, Csa_3G125530, Csa_3G734910, Csa_3G891650, Csa_3G902910, Csa_3G859690, Csa_3G902410, Csa_3G902920, Csa_2G236630, Csa_2G248740, Csa_2G379190, Csa_2G404730, Csa_1G002130, Csa_2G370510, Csa_1G005600, Csa_2G404920, Csa_1G050380, Csa_1G421880, Csa_1G050400, Csa_1G600930 -> Arginine biosynthetic process, and Diaminopimelate metabolic process
Csa_7G189190, Csa_7G432140, Csa_6G117740, Csa_6G041720, Csa_6G495740, Csa_6G495730, Csa_5G168870, Csa_5G141150, Csa_5G585380, Csa_3G074470, Csa_3G734910, Csa_3G891650, Csa_3G902910, Csa_3G859690, Csa_3G902410, Csa_3G902920, Csa_2G236630, Csa_2G379190, Csa_1G002130, Csa_2G370510, Csa_1G005600, Csa_2G404920, Csa_1G050380, Csa_1G421880, Csa_1G050400 -> Arginine biosynthetic process, and Aminoacylase activity
Csa_7G189190, Csa_7G432140, Csa_6G117740, Csa_6G495730, Csa_5G168870, Csa_5G585380, Csa_3G074470, Csa_3G734910, Csa_3G891650, Csa_3G902910, Csa_3G859690, Csa_3G902410, Csa_3G902920, Csa_2G236630, Csa_2G379190, Csa_1G002130, Csa_2G370510, Csa_2G404920, Csa_1G050380, Csa_1G050400 -> Arginine biosynthetic process
Csa_7G189190, Csa_6G495730, Csa_5G168870, Csa_5G585380, Csa_3G074470, Csa_3G734910, Csa_3G891650, Csa_3G859690, Csa_2G236630, Csa_2G379190, Csa_1G002130, Csa_2G370510, Csa_2G404920, Csa_1G050380, Csa_1G050400 -> Arginine biosynthetic process
Csa_7G189190, Csa_5G168870, Csa_5G585380, Csa_3G074470, Csa_3G891650, Csa_3G859690, Csa_1G002130, Csa_2G370510, Csa_1G050380, Csa_1G050400 -> Urea cycle, and Carbamoyl-phosphate synthase (glutamine-hydrolyzing) activity
Csa_7G189190, Csa_5G585380, Csa_3G074470, Csa_3G859690, Csa_1G050380 -> Aspartate/ornithine carbamoyltransferase, and Carbamoyl-phosphate synthase (glutamine-hydrolyzing) activity
Csa_5G168870, Csa_3G891650, Csa_1G002130, Csa_2G370510, Csa_1G050400 -> Argininosuccinate lyase, and Arginosuccinate synthase
Csa_6G495730, Csa_3G734910, Csa_2G236630, Csa_2G379190, Csa_2G404920 -> Methione N-acyltransferase activity, and Arginine catabolic process to proline
Csa_6G135990, Csa_3G859720, Csa_2G295950, Csa_1G126060, Csa_1G589640 -> Mixed, incl. Ribosomal protein L25, and Ribosomal protein L19
Csa_7G432140, Csa_6G117740, Csa_3G902910, Csa_3G902410, Csa_3G902920 -> Acetylornithine deacetylase activity, and Aminoacylase activity
Csa_7G209030, Csa_5G021870, Csa_5G021360, Csa_5G457770, Csa_4G179090, Csa_4G293310, Csa_3G180330, Csa_3G125530, Csa_2G248740, Csa_2G404730, Csa_1G600930 -> Diaminopimelate metabolic process
Csa_5G021870, Csa_5G021360, Csa_5G457770, Csa_3G180330, Csa_1G600930 -> Threonine biosynthetic process
Csa_7G420690, Csa_6G008780, Csa_6G362920, Csa_6G448140, Csa_6G183190, Csa_6G500420, Csa_6G495030, Csa_5G168800, Csa_5G106010, Csa_5G348050, Csa_5G410730, Csa_4G056830, Csa_4G025140, Csa_4G192110, Csa_4G056840, Csa_4G416450, Csa_3G129560, Csa_3G733920, Csa_3G150160, Csa_3G821030, Csa_3G603580, Csa_3G849950, Csa_3G769620, Csa_2G099490, Csa_1G025890, Csa_1G031730, Csa_1G168360, Csa_1G570100, Csa_1G045490, GS1 -> Alanine, aspartate and glutamate metabolism, and GPR domain
Csa_7G420690, Csa_6G008780, Csa_6G448140, Csa_6G495030, Csa_5G168800, Csa_5G410730, Csa_4G025140, Csa_4G192110, Csa_4G416450, Csa_3G129560, Csa_3G733920, Csa_3G150160, Csa_3G821030, Csa_3G603580, Csa_3G849950, Csa_3G769620, Csa_2G099490, Csa_1G025890, Csa_1G031730, Csa_1G045490, GS1 -> Glutamate and glutamine metabolism, and GXGXG motif
Csa_7G420690, Csa_6G008780, Csa_5G168800, Csa_5G410730, Csa_4G025140, Csa_4G192110, Csa_4G416450, Csa_3G733920, Csa_3G150160, Csa_3G603580, Csa_3G849950, Csa_2G099490, Csa_1G025890, Csa_1G031730, Csa_1G045490, GS1 -> Glutamate and glutamine metabolism, and Glutamine amidotransferase type 2 domain
Csa_7G420690, Csa_5G168800, Csa_4G025140, Csa_4G192110, Csa_4G416450, Csa_3G150160, Csa_3G603580, Csa_3G849950, Csa_1G031730, GS1 -> Oxidoreductase activity, acting on the CH-NH2 group of donors, NAD or NADP as acceptor, and Ammonia ligase activity
Csa_4G025140, Csa_4G192110, Csa_3G150160, Csa_3G603580, Csa_1G031730 -> Oxidoreductase activity, acting on the CH-NH2 group of donors, NAD or NADP as acceptor, and Ammonia ligase activity
Csa_5G106010, Csa_5G348050, Csa_4G056830, Csa_4G056840, Csa_1G168360 -> Glutamate decarboxylase, and 4-aminobutyrate transaminase activity
Csa_7G302340, Csa_7G435550, Csa_7G450470, Csa_7G374640, Csa_6G091320, Csa_6G091310, Csa_6G091300, Csa_6G448130, Csa_6G448720, Csa_6G449240, Csa_6G538590, Csa_6G417880, Csa_6G448150, Csa_6G448740, Csa_6G497310, Csa_5G148580, Csa_6G526500, Csa_4G062380, Csa_4G197810, Csa_3G019900, Csa_4G607040, Csa_4G377740, Csa_3G110660, Csa_3G036430, Csa_3G002370, Csa_3G121620, Csa_3G122600, Csa_3G168980, Csa_3G221750, Csa_3G185160, Csa_3G199630, Csa_3G651740, Csa_3G736550, Csa_2G000190, Csa_2G000280, Csa_3G903520, Csa_2G009560, Csa_2G149470, Csa_2G022830, Csa_2G238840, Csa_2G252070, Csa_3G881890, Csa_2G372170, Csa_2G351700, Csa_1G062310, Csa_2G369770, Csa_2G401310, Csa_1G267190, Csa_1G604600, Csa_1G680120, Csa_1G435710, Csa_1G681130, Csa_1G590270, Csa_1G617370, Csa_1G681120, Csa_1G701910 -> Mixed, incl. Glycine metabolic process, and De novo IMP biosynthetic process
Csa_7G302340, Csa_7G435550, Csa_7G450470, Csa_7G374640, Csa_6G091320, Csa_6G091310, Csa_6G091300, Csa_6G448720, Csa_6G449240, Csa_6G538590, Csa_6G417880, Csa_6G448740, Csa_6G497310, Csa_5G148580, Csa_6G526500, Csa_4G062380, Csa_4G197810, Csa_3G019900, Csa_4G607040, Csa_4G377740, Csa_3G110660, Csa_3G036430, Csa_3G002370, Csa_3G121620, Csa_3G122600, Csa_3G221750, Csa_3G185160, Csa_3G199630, Csa_3G651740, Csa_2G000280, Csa_3G903520, Csa_2G009560, Csa_2G149470, Csa_2G238840, Csa_2G252070, Csa_3G881890, Csa_2G372170, Csa_2G351700, Csa_1G062310, Csa_2G369770, Csa_2G401310, Csa_1G604600, Csa_1G680120, Csa_1G435710, Csa_1G681130, Csa_1G590270, Csa_1G617370, Csa_1G701910 -> Mixed, incl. Glycine metabolic process, and De novo IMP biosynthetic process
Csa_7G302340, Csa_7G435550, Csa_7G450470, Csa_7G374640, Csa_6G091320, Csa_6G091310, Csa_6G091300, Csa_6G538590, Csa_6G417880, Csa_5G148580, Csa_6G526500, Csa_4G062380, Csa_4G197810, Csa_3G019900, Csa_4G607040, Csa_4G377740, Csa_3G110660, Csa_3G036430, Csa_3G002370, Csa_3G121620, Csa_3G122600, Csa_3G221750, Csa_3G185160, Csa_3G199630, Csa_3G651740, Csa_3G903520, Csa_2G149470, Csa_2G238840, Csa_2G252070, Csa_2G372170, Csa_2G351700, Csa_1G062310, Csa_2G369770, Csa_2G401310, Csa_1G604600, Csa_1G435710, Csa_1G701910 -> Mixed, incl. Tetrahydrofolate interconversion, and De novo IMP biosynthetic process
Csa_7G450470, Csa_7G374640, Csa_6G091310, Csa_6G091300, Csa_5G148580, Csa_6G526500, Csa_4G062380, Csa_4G197810, Csa_3G019900, Csa_4G607040, Csa_4G377740, Csa_3G110660, Csa_3G122600, Csa_3G221750, Csa_3G185160, Csa_3G903520, Csa_2G149470, Csa_2G238840, Csa_2G252070, Csa_2G372170, Csa_2G351700, Csa_1G062310, Csa_2G369770, Csa_2G401310, Csa_1G604600, Csa_1G701910 -> Mixed, incl. One carbon pool by folate, and De novo IMP biosynthetic process
Csa_7G450470, Csa_5G148580, Csa_6G526500, Csa_4G062380, Csa_4G197810, Csa_3G019900, Csa_4G377740, Csa_3G110660, Csa_3G122600, Csa_3G221750, Csa_3G185160, Csa_3G903520, Csa_2G149470, Csa_2G252070, Csa_2G372170, Csa_2G351700, Csa_1G062310, Csa_2G369770, Csa_2G401310, Csa_1G604600, Csa_1G701910 -> One carbon pool by folate, and De novo IMP biosynthetic process
Csa_7G450470, Csa_4G062380, Csa_3G019900, Csa_4G377740, Csa_3G221750, Csa_3G185160, Csa_3G903520, Csa_2G149470, Csa_2G372170, Csa_2G351700, Csa_1G062310, Csa_1G604600, Csa_1G701910 -> One carbon pool by folate, and Glycine cleavage complex
Csa_7G450470, Csa_4G062380, Csa_3G019900, Csa_2G372170, Csa_1G604600 -> Formyl transferase, and Serine hydroxymethyltransferase
Csa_4G377740, Csa_3G903520, Csa_2G149470, Csa_2G351700, Csa_1G062310, Csa_1G701910 -> Glycine catabolic process, and FAD-linked oxidoreductase-like
Csa_5G148580, Csa_3G110660, Csa_2G252070, Csa_2G369770, Csa_2G401310 -> De novo IMP biosynthetic process
Csa_7G302340, Csa_7G435550, Csa_3G002370, Csa_3G121620, Csa_3G199630, Csa_3G651740, Csa_1G435710 -> L-serine biosynthetic process, and Formate dehydrogenase (NAD+) activity
Csa_6G448720, Csa_6G449240, Csa_6G448740, Csa_6G497310, Csa_2G000280, Csa_2G009560, Csa_3G881890, Csa_1G680120, Csa_1G681130, Csa_1G590270, Csa_1G617370 -> Serine/threonine dehydratase, pyridoxal-phosphate-binding site, and Threonine aldolase activity
Csa_6G448720, Csa_6G449240, Csa_6G448740, Csa_2G000280, Csa_1G681130, Csa_1G590270 -> Serine/threonine dehydratase, pyridoxal-phosphate-binding site
Csa_6G497310, Csa_2G009560, Csa_3G881890, Csa_1G680120, Csa_1G617370 -> Low specificity L-threonine aldolase, and Serine-pyruvate transaminase activity
Csa_6G448150, Csa_3G168980, Csa_3G736550, Csa_2G022830, Csa_1G267190 -> Mixed, incl. Aminopeptidase P, and Glutamine synthetase N-terminal domain
Csa_7G099270, Csa_7G025730, Csa_7G419610, Csa_7G405990, Csa_6G007470, Csa_7G387160, Csa_6G357010, Csa_6G495640, Csa_6G509570, Csa_6G513670, Csa_6G516860, Csa_6G446510, Csa_5G161990, Csa_5G157230, Csa_5G589260, Csa_5G148520, Csa_5G609660, Csa_5G649280, Csa_4G090870, Csa_4G000720, Csa_3G002890, Csa_4G621190, Csa_4G371570, Csa_4G637120, Csa_3G144230, Csa_3G199570, Csa_3G129660, Csa_3G146300, Csa_3G233480, Csa_3G842030, Csa_3G740810, Csa_3G769110, Csa_3G872050, Csa_3G822260, Csa_2G012660, Csa_3G851890, Csa_3G824870, Csa_3G816040, Csa_3G843750, Csa_2G215520, Csa_2G223160, Csa_2G222050, Csa_2G298310, Csa_2G140370, Csa_2G285310, Csa_1G072460, Csa_1G120460, Csa_2G406690, Csa_1G062380, Csa_1G574820, Csa_1G574800, Csa_1G574810, Csa_1G574790, Csa_1G597100, Csa_1G599580, Csa_1G614130 -> Sulfur amino acid biosynthetic process, and Sulfate assimilation
Csa_7G099270, Csa_7G025730, Csa_7G419610, Csa_7G405990, Csa_6G007470, Csa_7G387160, Csa_6G357010, Csa_6G446510, Csa_5G589260, Csa_5G148520, Csa_5G609660, Csa_5G649280, Csa_3G002890, Csa_4G371570, Csa_4G637120, Csa_3G199570, Csa_3G129660, Csa_3G146300, Csa_3G233480, Csa_3G842030, Csa_3G822260, Csa_2G012660, Csa_3G824870, Csa_2G223160, Csa_2G222050, Csa_2G140370, Csa_1G574820, Csa_1G574800, Csa_1G597100, Csa_1G599580 -> Methionine metabolic process, and Cysteine synthase activity
Csa_7G099270, Csa_7G025730, Csa_7G419610, Csa_7G405990, Csa_6G007470, Csa_7G387160, Csa_6G357010, Csa_6G446510, Csa_5G589260, Csa_5G148520, Csa_5G609660, Csa_5G649280, Csa_3G002890, Csa_4G371570, Csa_3G129660, Csa_3G842030, Csa_3G822260, Csa_2G012660, Csa_3G824870, Csa_2G223160, Csa_2G140370, Csa_1G574820, Csa_1G574800, Csa_1G599580 -> Sulfur amino acid biosynthetic process, and S-adenosylmethionine metabolic process
Csa_7G099270, Csa_7G025730, Csa_7G387160, Csa_6G357010, Csa_5G589260, Csa_5G148520, Csa_5G609660, Csa_5G649280, Csa_3G002890, Csa_3G129660, Csa_3G842030, Csa_3G822260, Csa_3G824870, Csa_2G223160, Csa_2G140370, Csa_1G574800, Csa_1G599580 -> Methionine metabolic process, and Adenosylhomocysteinase-like
Csa_7G099270, Csa_7G387160, Csa_6G357010, Csa_5G609660, Csa_3G129660, Csa_3G842030, Csa_3G822260, Csa_3G824870, Csa_2G223160, Csa_2G140370, Csa_1G599580 -> S-methyltransferase activity, and Adenosylhomocysteinase-like
Csa_5G609660, Csa_3G129660, Csa_3G842030, Csa_3G824870, Csa_2G223160, Csa_1G599580 -> S-methyltransferase activity, and Adenosylhomocysteinase-like
